Protein glycosylation in Arthrobacter cheniae

Class: Protein modification. Proteins placed by automatic annotation (unreviewed entries).

Other members. Genes: D6T63_07005 (A0A3A5M5U6)
